EMBL GEMs Cellulomonas bogoriensis 69B4 DSM 16987: Xylan Metabolism
Organism: Cellulomonas bogoriensis 69B4 DSM 16987
6 reactions and 4 genes.
The model file names no subsystems; reactions are grouped by the subsystem or pathway that their identifiers have in BiGG, VMH, KEGG or MetaCyc, so a group may be only a fragment of its pathway.

- H2O + Xylan (4 backbone units, 1 glcur side chain) <-> D-Glucuronate + Xylotetraose in the cytosol. Alpha-glucuronidase, de-branching xylan, encoded by WP_084136311.1.
- 3 H2O + Xylotetraose <-> 4 D-Xylose in the cytosol. Exo-xylosidase, encoded by WP_035057785.1 or WP_084136312.1.
- 2 H2O + Xylotriose <-> 3 D-Xylose in the cytosol. Exo-xylosidase, encoded by WP_035057785.1 or WP_084136312.1.
- H2O + Xylobiose <-> 2 D-Xylose in the cytosol. Exo-xylosidase, encoded by WP_035057785.1 or WP_084136312.1.
- H2O + Xylan (12 backbone units, 3 glcur side chain) -> Xylan (4 backbone units, 1 glcur side chain) + Xylan (8 backbone units, 2 glcur side chain) in the extracellular space. Xylanase (endo-acting) (extracellular), encoded by WP_052104899.1.
- H2O + Xylan (8 backbone units, 2 glcur side chain) -> 2 Xylan (4 backbone units, 1 glcur side chain) in the extracellular space. Xylanase (endo-acting) (extracellular), encoded by WP_052104899.1.